Frankia_sp._Ccl3_SEED_model (yw595/SEED): Histidine Biosynthesis
Organism: Frankia sp.
9 reactions and 9 genes.

reaction | equation | compartment | EC | gene rule | PMID
5-Amino-2-oxopentanoate:2-oxoglutarate aminotransferase | 2-Oxoglutarate + L-histidinol-phosphate <=> L-Glutamate + imidazole acetol-phosphate | cytosol | 2.6.1.9 | peg.2988 | -
L-Histidinol-phosphate phosphohydrolase | H2O + L-histidinol-phosphate => Phosphate + H+ + L-Histidinol | cytosol | 3.1.3.15 | peg.3729 | -
L-Histidinol:NAD+ oxidoreductase | NAD + L-Histidinol <=> NADH + H+ + L-Histidinal | cytosol | 1.1.1.23 | peg.2989 | -
L-Histidinal:NAD+ oxidoreductase | H2O + NAD + L-Histidinal <=> NADH + 2 H+ + L-Histidine | cytosol | 1.1.1.23 | peg.2989 | -
1-(5-Phospho-D-ribosyl)-ATP:pyrophosphate phosphoribosyl-transferase | ATP + PRPP => PPi + Phosphoribosyl-ATP | cytosol | 2.4.2.17 | peg.4267 | -
Phosphoribosyl-ATP pyrophosphohydrolase | H2O + Phosphoribosyl-ATP => PPi + Phosphoribosyl-AMP | cytosol | 3.6.1.31 | peg.2983 and peg.4268 | -
1-(5-phospho-D-ribosyl)-AMP 1,6-hydrolase | H2O + Phosphoribosyl-AMP <=> phosphoribosylformiminoaicar-phosphate | cytosol | 3.5.4.19 | peg.2983 and peg.4268 | -
Imidazole-glycerol-3-phosphate synthase | L-Glutamine + phosphoribulosylformimino-AICAR-phosphate => L-Glutamate + H+ + D-erythro-imidazol-glycerol-phosphate + AICAR | cytosol | 2.4.2.-, 4.1.3.-, 4.3.2.10 | peg.2984 and peg.2986 | -
D-erythro-1-(Imidazol-4-yl)glycerol 3-phosphate hydro-lyase | D-erythro-imidazol-glycerol-phosphate => H2O + imidazole acetol-phosphate | cytosol | 4.2.1.19 | peg.2987 | -

Genes: peg.2988, peg.3729, peg.2989, peg.4267, peg.2983, peg.4268, peg.2987, peg.2984, peg.2986